Organism: Brassica rapa
Source: PlantRegMap
Method: promoter motif matches that lie in conserved elements or pass the FunTFBS conservation filter

Targets with a functional binding site (FunTFBS) (33):
LOC103870533, LOC103827863, LOC103867556, LOC103847400, LOC103860964, LOC103838988, LOC103863279, LOC103862878, LOC103861962, LOC103860219, LOC103842990, TRNAA-AGC, LOC103864397, LOC103849611, LOC103860491, LOC103855772, LOC103860173, LOC103872649, LOC103860022, LOC103842991, LOC103866163, LOC103860346, LOC103849695, LOC103862330, LOC103849758,
LOC103834490, LOC103858372, LOC103871177, TRNAY-GUA, LOC103846147, LOC103854211, LOC103848941, LOC103856551

Targets with a motif in a conserved element (184):
LOC103846845, LOC103852393, LOC103870513, LOC103871464, LOC103840682, LOC103839032, LOC103851439, LOC103846744, LOC103860601, LOC103849000, LOC103833108, LOC103841933, LOC103834595, LOC103839547, LOC103853921, LOC103861655, LOC103847482, LOC103864818, LOC103870185, LOC103858262, LOC103867488, LOC103859721, LOC103867668, LOC103834675, LOC103846123,
LOC103858903, LOC103870511, LOC103843883, LOC103873701, LOC103829700, LOC103859444, LOC103860318, TRNAE-UUC, LOC103853897, LOC103836253, LOC103858608, LOC103850298, LOC103844673, LOC103859006, LOC103873772, LOC103874538, LOC103856510, LOC103836979, LOC103854972, LOC103858647, LOC103861198, LOC103830750, LOC103852694, LOC103860138, LOC103831013,
MIR5714, LOC103850070, LOC103832638, LOC103868709, LOC103857185, LOC103857187, LOC103846894, LOC103838009, LOC103856759, LOC103873492, LOC103850483, LOC103867553, LOC103837349, LOC103833435, LOC103868816, LOC103836922, LOC103867135, LOC103856342, LOC103837609, LOC103866835, LOC103869967, LOC103870635, LOC103865663, LOC103872597, LOC103860723,
LOC103846519, LOC103844469, LOC103845826, LOC103862181, LOC103846124, LOC103872356, LOC103865548, LOC103836297, LOC103855569, LOC103875164, LOC103869966, LOC103853856, LOC103860474, LOC103859183, LOC103838671, LOC103866284, LOC103848902, LOC103859289, LOC103832688, LOC103859481, LOC103868512, LOC103860209, LOC103847216, LOC103836733, LOC103856953,
LOC103866399, LOC103850822, LOC103839376, LOC103843790, LOC103831829, LOC103850127, LOC103852398, LOC103832581, LOC103871719, LOC103852943, LOC103870522, LOC103859179, LOC103830436, LOC103839546, LOC103846773, LOC103853114, LOC103870282, LOC103863377, LOC103249161, LOC103852788, LOC103858110, LOC103851815, LOC103861224, LOC103828290, LOC103869434,
LOC103843468, LOC103853785, LOC103854112, LOC103836198, LOC103830523, LOC103856043, LOC103853981, LOC103866703, LOC103855625, LOC103871529, LOC103864059, TRNAI-AAU, LOC103846043, LOC103870524, LOC103847127, LOC103875085, LOC103866544, LOC103843822, LOC103855952, LOC103831630, LOC103868679, LOC103836212, LOC103847362, LOC103836981, LOC103856924,
LOC103865452, LOC103831769, LOC103865204, LOC103860276, LOC103839982, LOC103846627, LOC103832849, LOC103853504, LOC103862482, LOC103831986, LOC103873281, LOC103840606, LOC103846900, LOC103872115, LOC103830538, LOC103870498, LOC103846594, LOC103836688, TRNAE-CUC, LOC103832687, LOC103873860, LOC103842350, LOC103833095, LOC103832978, LOC103838427,
LOC103851603, LOC103832857, LOC103874270, LOC103854844, LOC103854504, LOC103844839, LOC103843807, LOC103852434, LOC103830272

Regulon: LOC103856909 targets
Product: heat stress transcription factor A-4a
